Organism: Celerinatantimonas diazotrophica, genome GCF_914590485.1 (Gammaproteobacteria); 15 of 25 orthologous groups of one pathway present.

- TssA, Type VI secretion system cap component TssA/VasJ/EvfE, contains ImpA_N domain (COG3515): LDO33_RS14040 (WP_165872669.1, 410 aa), LDO33_RS14050 (WP_131911937.1, 470 aa)
- TssB, Type VI secretion system sheath component TssB/VipA/Hcp2 (COG3516): LDO33_RS14110 (WP_131911948.1, 169 aa)
- TssC, Type VI secretion system sheath component TssC/VipB (COG3517): LDO33_RS14105 (WP_131911947.1, 493 aa)
- TssD, Type VI secretion system tube protein TssD/Hcp (COG3157): LDO33_RS01080 (WP_131911373.1, 172 aa), LDO33_RS08050 (WP_131912757.1, 164 aa), LDO33_RS14745 (WP_131912665.1, 172 aa)
- TssE, Type VI secretion system baseplate component TssE (COG3518): LDO33_RS14100 (WP_131911946.1, 145 aa)
- TssF, Type VI secretion system baseplate component TssF/VasA (COG3519): LDO33_RS14095 (WP_131911945.1, 588 aa)
- TssG, Type VI secretion system baseplate component TssG (COG3520): LDO33_RS14090 (WP_131911944.1, 335 aa)
- TssI, Type VI secretion system spike component VgrG/TssI (COG3501): LDO33_RS00605 (WP_131913191.1, 225 aa), LDO33_RS01090 (WP_317986184.1, 719 aa), LDO33_RS01160 (WP_224054960.1, 674 aa), LDO33_RS14740 (WP_131912666.1, 651 aa), LDO33_RS17560 (WP_224054944.1, 689 aa)
- TssJ, Type VI secretion system outer membrane lipoprotein TssJ/VasD/EvfM/SciN (COG3521): LDO33_RS14080 (WP_224054904.1, 164 aa)
- TssK, Type VI secretion system baseplate component TssK/ImpJ/VasE (COG3522): LDO33_RS14075 (WP_131911942.1, 444 aa)
- TssL, Type VI secretion system membrane component TssL/VasF/DotU (COG3455): LDO33_RS14070 (WP_131911941.1, 263 aa)
- TssM, Type VI secretion system membrane component TssM/ImcF/VasK (COG3523): LDO33_RS14045 (WP_207907512.1, 1166 aa)
- Fha1, Type VI secretion system component, contains N-terminal FHA domain (COG3456): LDO33_RS14085 (WP_131911943.1, 501 aa)
- PAAR, Type VI secretion system tip component, contains N-terminal Pro-Ala-Ala-Arg (PAAR) domain (COG4104): LDO33_RS13755 (WP_131911885.1, 96 aa), LDO33_RS18150 (WP_131911056.1, 95 aa)
- TagO, Type VI secretion system-associated protein TagO/VasI/EvfG (COG6040): LDO33_RS14055 (WP_131911938.1, 226 aa)
Not found in this genome: TssN (COG6047), TssO (COG6048), TagF (COG3913), TagJ (COG4455), Tai4 (COG6045), Tsi6 (COG6042), Tsi6 (COG6043), TsiV (COG6046), Tae4 (COG6044), VasL (COG6041)

Pathway or system: Type VI secretion system.
